Vibrio cholerae infection - Aeromonas media
KEGG pathway amed05110
Organism: Aeromonas media (Prokaryotes > Bacteria > other Gammaproteobacteria > Aeromonas)
Genes are placed on KEGG's reference pathway by orthology. The organism may not use every step.
Only part of this genome's gene assignments is listed here.
Class: Human Diseases > Infectious disease: bacterial

Genes
B224_0573: vibriolysin [K08604; EC 3.4.24.25]
B224_5919: N-acetylglucosamine-binding protein A [K21712]
